Acetyl-CoA biosynthesis in Spirobacillus cienkowskii

Class: Metabolic intermediate biosynthesis. Proteins placed by automatic annotation (unreviewed entries).

Sub-pathway: acetyl-CoA from acetate
Step 1 of 2: acetate kinase (EC 2.7.2.1). Genes: ackA (DCC88_12075, A0A369KTL2)
  acetate + ATP = acetyl phosphate + ADP [RHEA:11352]
